L-lysine biosynthesis via DAP pathway in Pseudanabaena biceps PCC 7429

Class: Amino-acid biosynthesis. Proteins placed by automatic annotation (unreviewed entries).

Sub-pathway: (S)-tetrahydrodipicolinate from L-aspartate
Step 1 of 4: aspartate kinase (EC 2.7.2.4). Genes: Pse7429DRAFT_2487 (L8MXZ4)
  L-aspartate + ATP = 4-phospho-L-aspartate + ADP [RHEA:23776]
Step 2 of 4: aspartate-semialdehyde dehydrogenase (EC 1.2.1.11). Genes: asd (Pse7429DRAFT_2952, L8MUU9)
  L-aspartate 4-semialdehyde + phosphate + NADP(+) = 4-phospho-L-aspartate + NADPH + H(+) [RHEA:24284]
Step 3 of 4: 4-hydroxy-tetrahydrodipicolinate synthase (EC 4.3.3.7). Genes: dapA (Pse7429DRAFT_2951, L8MW76)
  L-aspartate 4-semialdehyde + pyruvate = (2S,4S)-4-hydroxy-2,3,4,5-tetrahydrodipicolinate + H2O + H(+) [RHEA:34171]
Step 4 of 4: 4-hydroxy-tetrahydrodipicolinate reductase (EC 1.17.1.8). Genes: dapB (Pse7429DRAFT_1419, L8MYE6)
  (S)-2,3,4,5-tetrahydrodipicolinate + NAD(+) + H2O = (2S,4S)-4-hydroxy-2,3,4,5-tetrahydrodipicolinate + NADH + H(+) [RHEA:35323]
  (S)-2,3,4,5-tetrahydrodipicolinate + NADP(+) + H2O = (2S,4S)-4-hydroxy-2,3,4,5-tetrahydrodipicolinate + NADPH + H(+) [RHEA:35331]

Sub-pathway: LL-2,6-diaminopimelate from (S)-tetrahydrodipicolinate (aminotransferase route)
Step 1 of 1: LL-diaminopimelate aminotransferase (EC 2.6.1.83). Genes: dapL (Pse7429DRAFT_3825, L8MUC8)
  (2S,6S)-2,6-diaminopimelate + 2-oxoglutarate = (S)-2,3,4,5-tetrahydrodipicolinate + L-glutamate + H2O + H(+) [RHEA:23988]

Sub-pathway: DL-2,6-diaminopimelate from LL-2,6-diaminopimelate
Step 1 of 1: diaminopimelate epimerase (EC 5.1.1.7). Genes: dapF (Pse7429DRAFT_1432, L8N161)
  (2S,6S)-2,6-diaminopimelate = meso-2,6-diaminopimelate [RHEA:15393]

Sub-pathway: L-lysine from DL-2,6-diaminopimelate
Step 1 of 1: diaminopimelate decarboxylase (EC 4.1.1.20). Genes: lysA (Pse7429DRAFT_3129, L8MUI0)
  meso-2,6-diaminopimelate + H(+) = L-lysine + CO2 [RHEA:15101]
